Ubiquinone and other terpenoid-quinone biosynthesis in Delftia sp. (strain Cs1-4)
Subsystem of Path2Models BMID000000141343, a genome-scale metabolic model of Delftia sp. (strain Cs1-4). It holds 27 reactions and 44 genes.
The model assigns no subsystems; reactions are grouped by the KEGG pathway of their KEGG reaction, so a group may be only a fragment of its pathway. Arrows are two-way because the pipeline did not curate directions.

- H(+) + S-adenosyl-L-homocysteine + 2-Polyprenyl-6-methoxyphenol <-> S-adenosyl-L-methionine + 2-Polyprenyl-6-hydroxyphenol in the intracellular. S-adenosyl-L-methionine:3-polyprenylcatechol 1-O-methyltransferase (EC 2.1.1.222), encoded by DelCs14_2140. KEGG R08769.
- H2O + NADP(+) + 2-Polyprenyl-6-hydroxyphenol <-> H(+) + dioxygen + 2-Polyprenylphenol + NADPH in the intracellular. 2-polyprenylphenol,NADPH:oxygen oxidoreductase (6-hydroxylating), encoded by DelCs14_1152 or DelCs14_5385. KEGG R08768.
- 3-(all-trans-octaprenyl)benzene-1,2-diol + H2O + NADP(+) <-> H(+) + 2-octaprenylphenol + dioxygen + NADPH in the intracellular. R04987 (EC 1.14.13.-), encoded by DelCs14_1152 or DelCs14_5385 or MetaCyc_GH2F_1170_MONOMER. KEGG R04987.
- H(+) + 4-hydroxy-3-octaprenylbenzoate <-> CO(2) + 2-octaprenylphenol in the intracellular. 3-octaprenyl-4-hydroxybenzoate carboxy-lyase (EC 4.1.1.-), no gene assigned. KEGG R04986.
- CO(2) + homogentisate <-> 3-(4-hydroxyphenyl)pyruvate + dioxygen in the intracellular. 4-Hydroxyphenylpyruvate:oxygen oxidoreductase (hydroxylating,decarboxylating) (EC 1.13.11.27), encoded by DelCs14_2059 or MetaCyc_GH2F_2408_MONOMER or MetaCyc_GH2F_2091_MONOMER. KEGG R02521.
- 2-oxoglutarate + L-tyrosine zwitterion <-> 3-(4-hydroxyphenyl)pyruvate + L-glutamate in the intracellular. L-tyrosine:2-oxoglutarate aminotransferase (EC 2.6.1.1, 2.6.1.5, 2.6.1.57, 2.6.1.9), encoded by DelCs14_0830 or DelCs14_0156 or DelCs14_1093 or DelCs14_3954 or DelCs14_2797 or DelCs14_4516 or MetaCyc_GH2F_4591_MONOMER or MetaCyc_GH2F_545_MONOMER or MetaCyc_GH2F_955_MONOMER or MetaCyc_GH2F_3990_MONOMER or MetaCyc_GH2F_4283_MONOMER. KEGG R00734.
- H2O + NADP(+) + 2-Polyprenyl-3-methyl-5-hydroxy-6-methoxy-1,4-benzoquinone <-> H(+) + dioxygen + NADPH + 2-Polyprenyl-3-methyl-6-methoxy-1,4-benzoquinone in the intracellular. R08775 (EC 1.14.13.-), encoded by DelCs14_0918. KEGG R08775.
- S-adenosyl-L-homocysteine + 2-Polyprenyl-3-methyl-6-methoxy-1,4-benzoquinone <-> S-adenosyl-L-methionine + 2-Polyprenyl-6-methoxy-1,4-benzoquinone in the intracellular. R08774 (EC 2.1.1.201), encoded by DelCs14_1149. KEGG R08774.
- H(+) + 2-methoxy-6-(all-trans-octaprenyl)phenol + S-adenosyl-L-homocysteine <-> S-adenosyl-L-methionine + 3-(all-trans-octaprenyl)benzene-1,2-diol in the intracellular. S-adenosyl-L-methionine:3-(all-trans-octaprenyl)benzene-1,2-diol 2-O-methyltransferase (EC 2.1.1.222, 2.1.1.64), encoded by DelCs14_2140 or MetaCyc_GH2F_2823_MONOMER. KEGG R04988.
- S-adenosyl-L-homocysteine + Ubiquinone <-> S-adenosyl-L-methionine + 2-Polyprenyl-3-methyl-5-hydroxy-6-methoxy-1,4-benzoquinone in the intracellular. R08781 (EC 2.1.1.114, 2.1.1.64), encoded by DelCs14_2140. KEGG R08781.
- H(+) + S-adenosyl-L-homocysteine + Ubiquinone-8 <-> S-adenosyl-L-methionine + 5-hydroxy-6-methoxy-3-methyl-2-octaprenyl-1,4-benzoquinone in the intracellular. R05614 (EC 2.1.1.64), encoded by DelCs14_2140. KEGG R05614.
- H(+) + Phylloquinone + S-adenosyl-L-homocysteine <-> S-adenosyl-L-methionine + demethylphylloquinone in the intracellular. R06859 (EC 2.1.1.163), encoded by DelCs14_1149. KEGG R06859.
- H(+) + S-adenosyl-L-homocysteine + Menaquinone <-> S-adenosyl-L-methionine + 2-Demethylmenaquinone in the intracellular. S-adenosyl-L-methione:demethylmenaquinone methyltransferase (EC 2.1.1.163), encoded by DelCs14_1149. KEGG R04993.
- H(+) + S-adenosyl-L-homocysteine + 2-Octaprenyl-3-methyl-6-methoxy-1,4-benzoquinone <-> S-adenosyl-L-methionine + 6-methoxy-2-octaprenyl-1,4-benzoquinone in the intracellular. methyltransferase (EC 2.1.1.163, 2.1.1.201), encoded by DelCs14_1149. KEGG R04990.
- H(+) + H2O + NADP(+) + 2-Hexaprenyl-3-methyl-5-hydroxy-6-methoxy-1,4-benzoquinone <-> H(+) + dioxygen + NADPH + 2-Hexaprenyl-3-methyl-6-methoxy-1,4-benzoquinone in the intracellular. R04984 (EC 1.14.13.-), encoded by DelCs14_0918. KEGG R04984.
- H(+) + 2-oxoglutarate + isochorismate(2-) <-> CO(2) + 2-succinyl-5-enolpyruvyl-6-hydroxy-3-cyclohexene-1-carboxylate in the intracellular. 2-succinyl-5-enolpyruvyl-6-hydroxy-3-cyclohexene-1-carboxylate synthase (EC 2.2.1.9), no gene assigned. KEGG R08165.
- (1R,6R)-2-(3-carboxylatopropanoyl)-6-hydroxycyclohexa-2,4-diene-1-carboxylate + pyruvate <-> 2-succinyl-5-enolpyruvyl-6-hydroxy-3-cyclohexene-1-carboxylate in the intracellular. 2-succinyl-6-hydroxy-2,4-cyclohexadiene-1-carboxylate synthase (EC 4.2.99.20), no gene assigned. KEGG R08166.
- H(+) + NADH(2-) + Menaquinone <-> NAD(+) + Menaquinol in the intracellular. NADH:menaquinone oxidoreductase (EC 1.6.5.2), encoded by DelCs14_3722. KEGG R02964.
- H(+) + NADH(2-) + Phylloquinone <-> phyllohydroquinone + NAD(+) in the intracellular. NADH:phylloquinone oxidoreductase (EC 1.6.5.2), encoded by DelCs14_3722. KEGG R03816.
- H2O + 4-hydroxybenzoyl-CoA(4-) <-> H(+) + CoA + 4-hydroxybenzoate in the intracellular. 4-Hydroxybenzoyl-CoA hydrolase (EC 3.1.2.23), encoded by MetaCyc_GH2F_3437_MONOMER. KEGG R01301.
- H(+) + diphosphate(3-) + 4-Hydroxy-3-polyprenylbenzoate <-> 4-hydroxybenzoate + all-trans-Polyprenyl diphosphate in the intracellular. Polyisopentenylpyrolinate:4-hydroxybenzoate nonaprenyltransferase (EC 2.5.1.-, 2.5.1.39), encoded by DelCs14_5506. KEGG R05000.
- 4-hydroxybenzoate + all-trans-Octaprenyl diphosphate <-> diphosphate(3-) + 4-hydroxy-3-octaprenylbenzoate in the intracellular. all-trans-octaprenyl-diphosphate:4-hydroxybenzoate 3-octaprenyltransferase (EC 2.5.1.-, 2.5.1.39), encoded by DelCs14_5506 or MetaCyc_GH2F_5589_MONOMER or MetaCyc_GH2F_5750_MONOMER. KEGG R05615.
- diphosphate(3-) + AMP + 4-(2'-carboxyphenyl)-4-oxobutyryl-CoA <-> CoA + 2-succinatobenzoate + ATP in the intracellular. O-Succinylbenzoate:CoA ligase (AMP-forming) (EC 6.2.1.26), encoded by MetaCyc_GH2F_121_MONOMER or MetaCyc_GH2F_189_MONOMER or MetaCyc_GH2F_210_MONOMER or MetaCyc_GH2F_1601_MONOMER or MetaCyc_GH2F_1670_MONOMER or MetaCyc_GH2F_2060_MONOMER or MetaCyc_GH2F_2062_MONOMER or MetaCyc_GH2F_2255_MONOMER or MetaCyc_GH2F_2551_MONOMER or MetaCyc_GH2F_3239_MONOMER or MetaCyc_GH2F_3516_MONOMER or MetaCyc_GH2F_3603_MONOMER or MetaCyc_GH2F_4048_MONOMER or MetaCyc_GH2F_5189_MONOMER or MetaCyc_GH2F_5820_MONOMER or MetaCyc_GH2F_5915_MONOMER. KEGG R04030.
- 2-succinatobenzoate + H2O <-> (1R,6R)-2-(3-carboxylatopropanoyl)-6-hydroxycyclohexa-2,4-diene-1-carboxylate in the intracellular. (1R,6R)-6-hydroxy-2-succinylcyclohexa-2,4-diene-1-carboxylate hydrolyase (2-succinylbenzoate-forming) (EC 4.2.1.113), no gene assigned. KEGG R04031.
- H2O + 1,4-dihydroxy-2-naphthoyl-CoA(4-) <-> H(+) + 4-(2'-carboxyphenyl)-4-oxobutyryl-CoA in the intracellular. 4-(2-carboxyphenyl)-4-oxobutanoyl-CoA dehydratase (cyclizing) (EC 4.1.3.36), encoded by MetaCyc_GH2F_1668_MONOMER. KEGG R07263.
- H2O + 1,4-dihydroxy-2-naphthoyl-CoA(4-) <-> H(+) + CoA + 1,4-dihydroxy-2-naphthoate in the intracellular. 1,4-dihydroxy-2-naphthoyl-CoA hydrolase (EC 3.1.2.28), no gene assigned. KEGG R07262.
- chorismate(2-) <-> isochorismate(2-) in the intracellular. chorismate hydroxymutase (EC 5.4.4.2, 5.4.99.6), encoded by MetaCyc_GH2F_5868_MONOMER. KEGG R01717.